MapMan bin: RNA processing > organelle machinery > RNA modification > C-to-U RNA editing > PPR-type RNA editing factor activities > RNA editing factor (DOT4)
Species: Erigeron canadensis
Database: MapMan bin assignment (PLAZA 5.0)
Identifier: 16.11.3.3.4.59
Parent bin: RNA processing > organelle machinery > RNA modification > C-to-U RNA editing > PPR-type RNA editing factor activities

Genes assigned to this bin (1):
- ECA234G0834
